Aliivibrio_finisterrensis_MAG_01__testmultiplegenomes_RAST_fbamodel_SEED_model (TheMEMOLab/SalmonMicrobialGenomeAtlas_SMGA): Pantothenate and CoA biosynthesis
Organism: Aliivibrio finisterrensis
9 reactions and 7 genes.
The model file names no subsystems; reactions are grouped by the subsystem or pathway that their identifiers have in BiGG, VMH, KEGG or MetaCyc, so a group may be only a fragment of its pathway.

reaction | equation | compartment | EC | gene rule | PMID
rxn09177_c0: 4 Phosphopantothenate L cysteine ligase | CTP + L-Cysteine + 4-phosphopantothenate => PPi + CMP + 2 H+ + (R)-4'-Phosphopantothenoyl-L-cysteine | cytosol_0 | 6.3.2.5 | Aliivibrio_finisterrensis_MAG_01__testmultiplegenomes.RAST.CDS.1391 | -
rxn02341_c0: N-[(R)-4'-Phosphopantothenoyl]-L-cysteine carboxy-lyase | H+ + (R)-4'-Phosphopantothenoyl-L-cysteine => CO2 + Phosphopantetheine | cytosol_0 | 4.1.1.36 | Aliivibrio_finisterrensis_MAG_01__testmultiplegenomes.RAST.CDS.1391 | -
rxn02175_c0: ATP:pantetheine-4'-phosphate adenylyltransferase | ATP + Phosphopantetheine => PPi + Dephospho-CoA | cytosol_0 | 2.7.7.3 | Aliivibrio_finisterrensis_MAG_01__testmultiplegenomes.RAST.CDS.1138 | -
rxn00100_c0: ATP:dephospho-CoA 3'-phosphotransferase | ATP + Dephospho-CoA => ADP + CoA + H+ | cytosol_0 | 2.7.1.24 | Aliivibrio_finisterrensis_MAG_01__testmultiplegenomes.RAST.CDS.1228 | -
rxn12512_c0: 4 Phosphopantothenate L cysteine ligase | ATP + L-Cysteine + 4-phosphopantothenate => PPi + AMP + 2 H+ + (R)-4'-Phosphopantothenoyl-L-cysteine | cytosol_0 | 6.3.2.5, 6.3.2.51 | Aliivibrio_finisterrensis_MAG_01__testmultiplegenomes.RAST.CDS.1391 | -
rxn06023_c0: CoA:apo-[acyl-carrier-protein] pantetheinephosphotransferase | CoA + apo-ACP <=> Adenosine 3-5-bisphosphate + ACP | cytosol_0 | 2.7.8.-, 2.7.8.7 | Aliivibrio_finisterrensis_MAG_01__testmultiplegenomes.RAST.CDS.195 | -
rxn01790_c0: Pantoate NADP plus 2 oxidoreductase | NADP + Pantoate <=> NADPH + H+ + 2-Dehydropantoate | cytosol_0 | 1.1.1.169 | Aliivibrio_finisterrensis_MAG_01__testmultiplegenomes.RAST.CDS.904 | -
rxn00912_c0: 5 10 Methylenetetrahydrofolate 3 methyl 2 oxobutanoate hydroxymethyltransferase | H2O + 3-Methyl-2-oxobutanoate + 5-10-Methylenetetrahydrofolate <=> Tetrahydrofolate + 2-Dehydropantoate | cytosol_0 | 2.1.2.11 | Aliivibrio_finisterrensis_MAG_01__testmultiplegenomes.RAST.CDS.1209 | -
rxn02186_c0: 2,3-Dihydroxy-3-methylbutanoate:NADP+ oxidoreductase (isomerizing) | NADPH + H+ + ALCTT <=> NADP + 2,3-Dihydroxy-isovalerate | cytosol_0 | 1.1.1.86 | Aliivibrio_finisterrensis_MAG_01__testmultiplegenomes.RAST.CDS.1533 | -